acyl-[acyl-carrier protein] thioesterase pathway

Organism: Thellungiella parvula
Source: TparvulaCyc enzyme list, placed on PMN pathways by enzyme name (computationally predicted pathway/genome database)

Reaction steps:
1. an acyl-[acyl-carrier protein] + H2O => a fatty acid + a soluble [acyl-carrier protein] + H+ (EC 3.1.2.14; RXN-7902)
   enzyme: acyl-[acp] thioesterase, encoded by TP3G22690, TP3G22700, TP1G07170, TP5G23330, TP1G30110

Genes (5): TP3G22690, TP3G22700, TP1G07170, TP5G23330, TP1G30110

Identifier: PWY-5142
Synonyms: acyl-ACP thioesterase pathway; acyl-[acp] thioesterase pathway
Pathway class: Fatty Acid and Lipid Biosynthesis
Linked pathways: a fatty acid -> long-chain fatty acid activation
Evidence in the reference record: computational

Summary (from the reference record of this pathway):
Acyl-ACP thioesterase releases free fatty acids from Acyl-ACPs, synthesized from de novo fatty acid biosynthesis (see fatty acid elongation -- saturated). The reaction terminates fatty acid biosynthesis. In plants, fatty acid biosynthesis occurs in the plastid and thus requires plastid-localized acyl-ACP thioesterases. The main products of acyl-ACP thioesterase are oleate (C18:0) and to a lesser extent palmitate (C16:0) in the vegetative tissues of all plants. The released free fatty acids are re-esterified to coenzyme A in the plastid envelope and exported out of plastid. There are two isoforms of acyl-ACP thioesterase, FatA and FatB. Substrate specificity of these isoforms determines the chain length and level of saturated fatty acids in plants. The highest activity of FatA is with C18:1-ACP. FatA has very low activities towards other acyl-ACPs when compared with C18:1-ACP. FatB has highest activity with C16:0-ACP. It also has significant high activity with C18:1-ACP, followed by C18:0-ACP and C16:1-ACP. Kinetics studies of FatA and FatB indicate that their substrate specificities with different acyl-ACPs came from the Kcat values, rather than from Km. Km values of the two isoforms with different substrates are similar, in the micromolar order. Domain swapping of FatA and FatB indicates the N-terminus of the isoforms determines their substrate specificities[PMID 12061798]. For those plants which predominantly accumulate medium-chain length saturated fatty acids in seeds, they evolved with specialized FatB and/or FatA thioesterases[PMID 11337402]. For example, laurate (12:0) is the predominant seed oil in coconut. Correspondingly, the medium-chain specific acyl-ACP thioesterase activity was detected in coconut seeds.
